MapMan bin: protein > co-chaperones;protein > folding > chaperones and co-chaperones > co-chaperones;stress
Species: Chlamydomonas reinhardtii
Database: MapMan bin assignment (MapMan 3, JGI v5.5)
Parent bin: protein > co-chaperones;protein > folding > chaperones and co-chaperones
Child terms with annotated genes: protein > co-chaperones;protein > folding > chaperones and co-chaperones > co-chaperones;stress > abiotic (4)

Genes assigned to this bin (1):
- CHLRE_03g189950v5 (uncharacterized protein)

Further genes annotated to more specific terms (4):
- CHLRE_07g320150v5 (uncharacterized protein)
- CHLRE_01g032500v5 (uncharacterized protein)
- CHLRE_12g507650v5 (uncharacterized protein)
- CHLRE_17g701500v5 (uncharacterized protein)
